Mucilaginibacter sp. SJ

Carbohydrate-active enzymes of this genome, by CAZy family (locus or protein name [GenBank protein]).
Taxonomy ID: 3029053
Lineage: cellular organisms; Bacteria; Pseudomonadati; FCB group; Bacteroidota/Chlorobiota group; Bacteroidota; Sphingobacteriia; Sphingobacteriales; Sphingobacteriaceae; Mucilaginibacter; unclassified Mucilaginibacter
Glycoside Hydrolases (GH) in 241 proteins; GlycosylTransferases (GT) in 88 proteins; Polysaccharide Lyases (PL) in 9 proteins; Carbohydrate Esterases (CE) in 20 proteins; Carbohydrate-Binding Modules (CBM) in 34 proteins

GH1 (1): MusilaSJ_04545 [WEA02194.1]
GH2 (21): MusilaSJ_24620 [WEA00643.1]; MusilaSJ_24490 [WEA00617.1]; MusilaSJ_11980 (GalB) [WEA03657.1]; MusilaSJ_24405 (GalB) [WEA00600.1]; MusilaSJ_21485 [WEA00034.1]; MusilaSJ_00830 [WEA03965.1]; MusilaSJ_09650 [WEA03197.1]; MusilaSJ_25905 [WEA00893.1]; MusilaSJ_09210 [WEA03110.1]; MusilaSJ_22835 [WEA00298.1]; MusilaSJ_23700 (GalA) [WEA00466.1]; MusilaSJ_01175 [WEA01534.1]; MusilaSJ_09805 [WEA03228.1]; MusilaSJ_12500 [WEA03754.1]; MusilaSJ_00070 [WEA01317.1]; MusilaSJ_10240 [WEA03313.1]; MusilaSJ_25710 [WEA00854.1]; MusilaSJ_06395 [WEA02557.1]; MusilaSJ_02985 [WEA01887.1]; MusilaSJ_09860 [WEA03239.1]; MusilaSJ_23710 (fragment) [WEA00468.1]
GH2+CBM32 (1): MusilaSJ_05315 [WEA02345.1]
GH2+CBM57+CBM97 (1): MusilaSJ_10255 [WEA03316.1]
GH2+CBMnc (1): MusilaSJ_26115 [WEA00935.1]
GH3 (8): MusilaSJ_14065 [WDZ98601.1]; MusilaSJ_14060 [WDZ98600.1]; MusilaSJ_26495 [WEA01010.1]; MusilaSJ_10405 [WEA03346.1]; MusilaSJ_00045 [WEA01312.1]; MusilaSJ_23705 [WEA00467.1]; MusilaSJ_09245 (BglX) [WEA03117.1]; MusilaSJ_12425 [WEA03739.1]
GH5 (4): MusilaSJ_23735 [WEA00473.1]; MusilaSJ_23695 [WEA00465.1]; MusilaSJ_23760 [WEA00478.1]; MusilaSJ_21460 [WEA00029.1]
GH5+CBM6 (1): MusilaSJ_15610 [WDZ98898.1]
GH8 (1): MusilaSJ_09190 [WEA03106.1]
GH9 (3): MusilaSJ_04755 [WEA02234.1]; MusilaSJ_04935 [WEA02270.1]; MusilaSJ_06315 [WEA02541.1]
GH10 (2): MusilaSJ_01360 [WEA01571.1]; MusilaSJ_20925 [WDZ99921.1]
GH13 (5): MusilaSJ_13865 [WDZ98564.1]; MusilaSJ_14340 [WDZ98654.1]; MusilaSJ_15805 [WDZ98935.1]; MusilaSJ_09360 [WEA03139.1]; MusilaSJ_09345 [WEA03136.1]
GH15 (1): MusilaSJ_03645 [WEA02017.1]
GH16 (3): MusilaSJ_11695 [WEA03600.1]; MusilaSJ_27205 [WEA01147.1]; MusilaSJ_07535 [WEA02782.1]
GH16+CBM92 (1): MusilaSJ_15435 [WDZ98865.1]
GH18 (1): MusilaSJ_19210 [WDZ99595.1]
GH18+CBM32 (1): MusilaSJ_05475 [WEA02377.1]
GH18+CBM92 (1): MusilaSJ_12575 [WEA03769.1]
GH18+CE4+GT2 (1): MusilaSJ_22005 [WEA00135.1]
GH19 (2): MusilaSJ_11915 [WEA03644.1]; MusilaSJ_07175 [WEA02711.1]
GH20 (9): MusilaSJ_17550 [WDZ99271.1]; MusilaSJ_03390 [WEA01966.1]; MusilaSJ_10460 [WEA03357.1]; MusilaSJ_23060 [WEA00340.1]; MusilaSJ_06295 [WEA02537.1]; MusilaSJ_10410 [WEA03347.1]; MusilaSJ_00075 [WEA01318.1]; MusilaSJ_13285 [WEA03905.1]; MusilaSJ_06325 [WEA02543.1]
GH23 (1): MusilaSJ_16065 [WDZ98987.1]
GH23+CBM50 (1): MusilaSJ_12075 [WEA03676.1]
GH25 (1): MusilaSJ_08315 [WEA02935.1]
GH26 (2): MusilaSJ_22390 [WEA00210.1]; MusilaSJ_01970 [WEA01687.1]
GH26+GH26 (1): MusilaSJ_00895 [WEA01479.1]
GH27 (3): MusilaSJ_20375 [WDZ99818.1]; MusilaSJ_09585 [WEA03184.1]; MusilaSJ_22470 [WEA00226.1]
GH28 (8): MusilaSJ_21525 [WEA00042.1]; MusilaSJ_10295 [WEA03324.1]; MusilaSJ_23005 [WEA00329.1]; MusilaSJ_00825 [WEA01466.1]; MusilaSJ_02970 [WEA01884.1]; MusilaSJ_27145 [WEA01135.1]; MusilaSJ_05425 [WEA02367.1]; MusilaSJ_02950 [WEA01880.1]
GH29 (16): MusilaSJ_23890 [WEA00504.1]; MusilaSJ_23255 [WEA00378.1]; MusilaSJ_22585 [WEA00249.1]; MusilaSJ_00065 [WEA01316.1]; MusilaSJ_06585 [WEA02595.1]; MusilaSJ_25965 [WEA00905.1]; MusilaSJ_22570 [WEA00246.1]; MusilaSJ_23895 [WEA00505.1]; MusilaSJ_03160 [WEA01922.1]; MusilaSJ_27160 [WEA01138.1]; MusilaSJ_07915 [WEA02855.1]; MusilaSJ_23680 [WEA00462.1]; MusilaSJ_01480 [WEA01595.1]; MusilaSJ_23720 [WEA00470.1]; MusilaSJ_24240 [WEA00569.1]; MusilaSJ_00080 [WEA01319.1]
GH30 (5): MusilaSJ_15605 [WDZ98897.1]; MusilaSJ_16950 [WDZ99159.1]; MusilaSJ_10205 [WEA03306.1]; MusilaSJ_09655 [WEA03198.1]; MusilaSJ_01180 [WEA01535.1]
GH30+CBM92 (1): MusilaSJ_15430 [WDZ98864.1]
GH31 (6): MusilaSJ_13800 [WDZ98557.1]; MusilaSJ_11070 [WEA03477.1]; MusilaSJ_00860 [WEA01472.1]; MusilaSJ_02995 [WEA01889.1]; MusilaSJ_24195 [WEA00561.1]; MusilaSJ_09335 [WEA03134.1]
GH32 (1): MusilaSJ_11690 [WEA03599.1]
GH33 (1): MusilaSJ_09845 [WEA03236.1]
GH35 (6): MusilaSJ_14335 [WDZ98653.1]; MusilaSJ_25910 [WEA00894.1]; MusilaSJ_09645 [WEA03196.1]; MusilaSJ_04295 [WEA02145.1]; MusilaSJ_12450 [WEA03744.1]; MusilaSJ_08695 [WEA03007.1]
GH36 (5): MusilaSJ_07925 [WEA02857.1]; MusilaSJ_02920 [WEA01874.1]; MusilaSJ_06800 [WEA02637.1]; MusilaSJ_21695 [WEA00073.1]; MusilaSJ_23820 [WEA00490.1]
GH37 (1): MusilaSJ_04090 (TreF) [WEA02104.1]
GH39 (2): MusilaSJ_08070 [WEA02886.1]; MusilaSJ_23755 [WEA00477.1]
GH42 (2): MusilaSJ_19850 [WDZ99716.1]; MusilaSJ_23715 [WEA00469.1]
GH43 (15): MusilaSJ_17560 [WDZ99273.1]; MusilaSJ_19855 [WDZ99717.1]; MusilaSJ_12460 [WEA03746.1]; MusilaSJ_09565 [WEA03180.1]; MusilaSJ_09735 [WEA03214.1]; MusilaSJ_20410 [WDZ99825.1]; MusilaSJ_25900 [WEA00892.1]; MusilaSJ_20405 [WDZ99824.1]; MusilaSJ_09875 [WEA03242.1]; MusilaSJ_24440 [WEA00607.1]; MusilaSJ_08860 [WEA03040.1]; MusilaSJ_08010 [WEA02874.1]; MusilaSJ_21550 [WEA00047.1]; MusilaSJ_21455 [WEA00028.1]; MusilaSJ_25775 [WEA00867.1]
GH43+CBM6 (1): MusilaSJ_01365 [WEA01572.1]
GH43+CBM91 (2): MusilaSJ_01355 [WEA01570.1]; MusilaSJ_05455 [WEA02373.1]
GH43+GH43 (1): MusilaSJ_09725 [WEA03212.1]
GH51 (4): MusilaSJ_09730 [WEA03213.1]; MusilaSJ_27915 [WEA01286.1]; MusilaSJ_20400 [WDZ99823.1]; MusilaSJ_01350 [WEA01569.1]
GH53 (1): MusilaSJ_12515 [WEA03757.1]
GH59 (1): MusilaSJ_03155 [WEA01921.1]
GH65 (2): MusilaSJ_09350 [WEA03137.1]; MusilaSJ_04095 [WEA02105.1]
GH67 (1): MusilaSJ_12465 [WEA03747.1]
GH73 (1): MusilaSJ_15560 [WDZ98888.1]
GH73+CBM50 (1): MusilaSJ_15565 [WDZ98889.1]
GH76 (3): MusilaSJ_07665 [WEA02808.1]; MusilaSJ_26090 [WEA00930.1]; MusilaSJ_26095 [WEA00931.1]
GH78 (8): MusilaSJ_16490 [WDZ99069.1]; MusilaSJ_09810 [WEA03229.1]; MusilaSJ_10050 [WEA03277.1]; MusilaSJ_23485 [WEA00423.1]; MusilaSJ_10420 [WEA03349.1]; MusilaSJ_25995 [WEA00911.1]; MusilaSJ_10250 [WEA03315.1]; MusilaSJ_09855 [WEA03238.1]
GH88 (2): MusilaSJ_05840 [WEA02448.1]; MusilaSJ_24435 [WEA00606.1]
GH89 (4): MusilaSJ_09745 [WEA03216.1]; MusilaSJ_23900 [WEA00506.1]; MusilaSJ_08700 [WEA03008.1]; MusilaSJ_24395 [WEA00598.1]
GH92 (9): MusilaSJ_27875 [WEA01278.1]; MusilaSJ_06020 [WEA02484.1]; MusilaSJ_05380 [WEA02358.1]; MusilaSJ_05320 [WEA02346.1]; MusilaSJ_21610 [WEA00057.1]; MusilaSJ_07710 [WEA02814.1]; MusilaSJ_08685 [WEA03005.1]; MusilaSJ_00085 [WEA01320.1]; MusilaSJ_12830 [WEA03819.1]
GH95 (6): MusilaSJ_24625 [WEA00644.1]; MusilaSJ_10260 [WEA03317.1]; MusilaSJ_07920 [WEA02856.1]; MusilaSJ_25970 [WEA00906.1]; MusilaSJ_02990 [WEA01888.1]; MusilaSJ_24595 [WEA00638.1]
GH97 (4): MusilaSJ_23970 [WEA00520.1]; MusilaSJ_24445 [WEA00608.1]; MusilaSJ_23675 [WEA00461.1]; MusilaSJ_21530 [WEA00043.1]
GH105 (5): MusilaSJ_10290 [WEA03323.1]; MusilaSJ_03085 (fragment) [WEA01907.1]; MusilaSJ_05445 [WEA02371.1]; MusilaSJ_02965 [WEA01883.1]; MusilaSJ_00855 [WEA01471.1]
GH106 (2): MusilaSJ_00810 [WEA01463.1]; MusilaSJ_09800 [WEA03227.1]
GH109 (1): MusilaSJ_06460 [WEA02570.1]
GH115 (2): MusilaSJ_23500 [WEA00426.1]; MusilaSJ_25780 [WEA00868.1]
GH117 (1): MusilaSJ_00845 [WEA01469.1]
GH123 (1): MusilaSJ_23845 [WEA00495.1]
GH125 (1): MusilaSJ_19390 [WDZ99631.1]
GH127 (3): MusilaSJ_09795 [WEA03226.1]; MusilaSJ_00780 [WEA01457.1]; MusilaSJ_09635 [WEA03194.1]
GH130 (4): MusilaSJ_00745 [WEA01450.1]; MusilaSJ_10865 [WEA03438.1]; MusilaSJ_04085 [WEA02103.1]; MusilaSJ_22380 [WEA00208.1]
GH137 (1): MusilaSJ_10245 [WEA03314.1]
GH138 (1): MusilaSJ_10265 [WEA03318.1]
GH139 (1): MusilaSJ_09790 [WEA03225.1]
GH140 (1): MusilaSJ_09880 [WEA03243.1]
GH141 (1): MusilaSJ_09830 [WEA03233.1]
GH142 (1): MusilaSJ_10270 [WEA03319.1]
GH143 (1): MusilaSJ_09870 [WEA03241.1]
GH144 (1): MusilaSJ_21335 [WEA00004.1]
GH146 (3): MusilaSJ_14430 [WDZ98671.1]; MusilaSJ_23990 [WEA00524.1]; MusilaSJ_09630 [WEA03193.1]
GH154 (1): MusilaSJ_25895 [WEA00891.1]
GH158 (1): MusilaSJ_00905 [WEA01481.1]
GH159 (1): MusilaSJ_21520 [WEA00041.1]
GH171 (1): MusilaSJ_22755 [WEA00283.1]
GH172 (1): MusilaSJ_12365 [WEA03732.1]
GHnc (3): MusilaSJ_25685 [WEA00849.1]; MusilaSJ_27980 [WEA01299.1]; MusilaSJ_04585 [WEA02201.1]
GT1 (1): MusilaSJ_12225 [WEA03704.1]
GT2 (31): MusilaSJ_19085 [WDZ99570.1]; MusilaSJ_19175 [WDZ99588.1]; MusilaSJ_19040 [WDZ99561.1]; MusilaSJ_18965 [WDZ99546.1]; MusilaSJ_19010 [WDZ99555.1]; MusilaSJ_19030 [WDZ99559.1]; MusilaSJ_17735 [WDZ99308.1]; MusilaSJ_15845 [WDZ98943.1]; MusilaSJ_14800 [WDZ98742.1]; MusilaSJ_19060 [WDZ99565.1]; MusilaSJ_19755 [WDZ99697.1]; MusilaSJ_05205 [WEA02324.1]; MusilaSJ_00900 (fragment) [WEA01480.1]; MusilaSJ_20610 [WDZ99864.1]; MusilaSJ_12285 [WEA03716.1]; MusilaSJ_27040 [WEA01116.1]; MusilaSJ_03600 [WEA02008.1]; MusilaSJ_20455 [WDZ99833.1]; MusilaSJ_05580 [WEA02396.1]; MusilaSJ_05615 [WEA02403.1]; MusilaSJ_03460 [WEA01980.1]; MusilaSJ_25330 [WEA00779.1]; MusilaSJ_03455 [WEA01979.1]; MusilaSJ_20600 [WDZ99862.1]; MusilaSJ_27635 [WEA01230.1]; MusilaSJ_05890 [WEA02458.1]; MusilaSJ_03290 [WEA01946.1]; MusilaSJ_05910 [WEA02462.1]; MusilaSJ_05605 [WEA02401.1]; MusilaSJ_05185 [WEA02320.1]; MusilaSJ_23135 [WEA00355.1]
GT4 (29): MusilaSJ_17205 [WDZ99205.1]; MusilaSJ_14300 [WDZ98646.1]; MusilaSJ_19065 [WDZ99566.1]; MusilaSJ_18980 [WDZ99549.1]; MusilaSJ_19000 [WDZ99553.1]; MusilaSJ_19150 [WDZ99583.1]; MusilaSJ_10780 [WEA03421.1]; MusilaSJ_10785 [WEA03422.1]; MusilaSJ_21030 [WDZ99942.1]; MusilaSJ_27570 [WEA01217.1]; MusilaSJ_01670 [WEA01630.1]; MusilaSJ_05895 [WEA02459.1]; MusilaSJ_13345 (BshA) [WEA03917.1]; MusilaSJ_12290 [WEA03717.1]; MusilaSJ_06425 [WEA02563.1]; MusilaSJ_05970 [WEA02474.1]; MusilaSJ_27585 [WEA01220.1]; MusilaSJ_05175 (fragment) [WEA02318.1]; MusilaSJ_05965 [WEA02473.1]; MusilaSJ_01655 [WEA01627.1]; MusilaSJ_11780 [WEA03617.1]; MusilaSJ_05180 [WEA02319.1]; MusilaSJ_27605 [WEA01224.1]; MusilaSJ_05920 [WEA02464.1]; MusilaSJ_05575 [WEA02395.1]; MusilaSJ_27630 [WEA01229.1]; MusilaSJ_01660 [WEA01628.1]; MusilaSJ_01650 [WEA03968.1]; MusilaSJ_05915 [WEA02463.1]
GT5 (2): MusilaSJ_16370 [WDZ99045.1]; MusilaSJ_13780 (fragment) [WDZ98553.1]
GT9 (2): MusilaSJ_26650 [WEA01041.1]; MusilaSJ_20615 [WDZ99865.1]
GT19 (1): MusilaSJ_16185 (LpxB) [WDZ99010.1]
GT20 (1): MusilaSJ_03655 [WEA02019.1]
GT23 (1): MusilaSJ_11245 [WEA03512.1]
GT28 (1): MusilaSJ_19360 (MurG) [WDZ99625.1]
GT30 (1): MusilaSJ_20475 [WDZ99837.1]
GT51 (5): MusilaSJ_18205 [WDZ99400.1]; MusilaSJ_15420 [WDZ98862.1]; MusilaSJ_27860 [WEA01275.1]; MusilaSJ_22080 (MtgA) [WEA00150.1]; MusilaSJ_05620 (PbpC) [WEA02404.1]
GT119 (3): MusilaSJ_19355 [WDZ99624.1]; MusilaSJ_20270 (RodA) [WDZ99797.1]; MusilaSJ_10480 [WEA03361.1]
GTnc (9): MusilaSJ_18990 [WDZ99551.1]; MusilaSJ_15865 [WDZ98947.1]; MusilaSJ_17730 [WDZ99307.1]; MusilaSJ_18995 [WDZ99552.1]; MusilaSJ_06100 [WEA02499.1]; MusilaSJ_05200 [WEA02323.1]; MusilaSJ_05610 [WEA02402.1]; MusilaSJ_26600 [WEA01031.1]; MusilaSJ_20900 [WDZ99916.1]
PL1 (2): MusilaSJ_09890 [WEA03245.1]; MusilaSJ_27685 [WEA01240.1]
PL6 (1): MusilaSJ_27150 [WEA01136.1]
PL9 (2): MusilaSJ_23875 [WEA00501.1]; MusilaSJ_23880 [WEA00502.1]
PL22 (1): MusilaSJ_00805 [WEA01462.1]
PL38 (1): MusilaSJ_12570 [WEA03768.1]
PL40 (1): MusilaSJ_24000 [WEA00526.1]
PL42 (1): MusilaSJ_25890 [WEA00890.1]
CE2 (1): MusilaSJ_08170 [WEA02906.1]
CE4 (2): MusilaSJ_14880 [WDZ98758.1]; MusilaSJ_13325 [WEA03913.1]
CE6 (1): MusilaSJ_01390 [WEA01577.1]
CE8 (1): MusilaSJ_05450 [WEA02372.1]
CE9 (2): MusilaSJ_09705 (NagA) [WEA03208.1]; MusilaSJ_11550 (NagA) [WEA03573.1]
CE11 (1): MusilaSJ_15705 [WDZ98916.1]
CE12 (4): MusilaSJ_00835 [WEA01467.1]; MusilaSJ_05435 [WEA02369.1]; MusilaSJ_00800 [WEA01461.1]; MusilaSJ_00840 [WEA01468.1]
CE14 (1): MusilaSJ_22710 (Bshb1) [WEA00274.1]
CE15 (1): MusilaSJ_12485 [WEA03751.1]
CE19 (1): MusilaSJ_09840 [WEA03235.1]
CE20 (3): MusilaSJ_10140 [WEA03294.1]; MusilaSJ_12490 [WEA03752.1]; MusilaSJ_09785 [WEA03224.1]
CEnc (1): MusilaSJ_21775 [WEA00089.1]
CBM6 (1): MusilaSJ_07865 [WEA02845.1]
CBM13 (3): MusilaSJ_23795 [WEA00485.1]; MusilaSJ_00690 [WEA01439.1]; MusilaSJ_09660 [WEA03199.1]
CBM13+GHnc (1): MusilaSJ_05375 [WEA02357.1]
CBM32 (3): MusilaSJ_01020 [WEA01504.1]; MusilaSJ_03150 [WEA01920.1]; MusilaSJ_27155 [WEA01137.1]
CBM48+CBM48+CBM48+CBM48 (1): MusilaSJ_09455 [WEA03158.1]
CBM48+GH13 (2): MusilaSJ_20415 [WDZ99826.1]; MusilaSJ_09330 (GlgB) [WEA03980.1]
CBM50 (1): MusilaSJ_08200 [WEA02912.1]
CBM108 (1): MusilaSJ_06920 [WEA02661.1]
CBM108+CBM3+CBM3 (1): MusilaSJ_21515 [WEA00040.1]
CBM108+CBM62+CBM3+CBM3 (1): MusilaSJ_24475 [WEA00614.1]
CBMnc (1): MusilaSJ_22880 [WEA00306.1]
CBMnc+GH78 (1): MusilaSJ_05295 [WEA02341.1]